Organism: Oryza alta
Source: MapMan bin assignment (PLAZA 5.0)

Maltose transporter (2):
GWHGAZTO031276, GWHGAZTO080975

Glucose transporter (1):
GWHGAZTO041340

MapMan bin: Carbohydrate metabolism > starch metabolism > degradation > sugar translocation
Identifier: 3.2.3.4
Parent bin: Carbohydrate metabolism > starch metabolism > degradation
Child terms with annotated genes: Carbohydrate metabolism > starch metabolism > degradation > sugar translocation > maltose transporter (MEX) (2); Carbohydrate metabolism > starch metabolism > degradation > sugar translocation > glucose transporter (GlcT) (1)
